Organism: Pandoraea pneumonica. Proteins placed by automatic annotation (unreviewed entries).

Sub-pathway: L-homoserine from L-aspartate
Step 1 of 3: aspartate kinase (EC 2.7.2.4). Genes: PPN31114_01385 (A0A5E4TGK8)
  L-aspartate + ATP = 4-phospho-L-aspartate + ADP [RHEA:23776]
Step 2 of 3: aspartate-semialdehyde dehydrogenase (EC 1.2.1.11). Genes: asd (PPN31114_01425, A0A5E4TJZ1)
  L-aspartate 4-semialdehyde + phosphate + NADP(+) = 4-phospho-L-aspartate + NADPH + H(+) [RHEA:24284]

Sub-pathway: O-succinyl-L-homoserine from L-homoserine
Step 1 of 1: homoserine O-succinyltransferase (EC 2.3.1.46). Genes: metXS (PPN31114_02380, A0A5E4V1G2)
  L-homoserine + succinyl-CoA = O-succinyl-L-homoserine + CoA [RHEA:22008]

Sub-pathway: L-homocysteine from O-succinyl-L-homoserine
Step 1 of 1. Genes: metZ (PPN31114_01413, A0A5E4TEE3)
  O-succinyl-L-homoserine + hydrogen sulfide = L-homocysteine + succinate [RHEA:27826]

Sub-pathway: L-methionine from L-homocysteine (MetE route)
Step 1 of 1: 5-methyltetrahydropteroyltriglutamate--homocysteine S-methyltransferase (EC 2.1.1.14). Genes: metE (PPN31114_00938, A0A5E4SP90)
  5-methyltetrahydropteroyltri-L-glutamate + L-homocysteine = tetrahydropteroyltri-L-glutamate + L-methionine [RHEA:21196]

Sub-pathway: L-methionine from L-homocysteine (MetH route)
Step 1 of 1: methionine synthase (EC 2.1.1.13). Genes: metH_1 (PPN31114_02561, A0A5E4VC83)
  (6S)-5-methyl-5,6,7,8-tetrahydrofolate + L-homocysteine = (6S)-5,6,7,8-tetrahydrofolate + L-methionine [RHEA:11172]

Not placed at a step:
Other members. Genes: PPN31114_01157 (A0A5E4T532)

Pathway: L-methionine biosynthesis via de novo pathway (amino-acid biosynthesis) in Pandoraea pneumonica.
